A KEGG organism pathway
Organism: Moraxella nonliquefaciens (Prokaryotes > Bacteria > other Gammaproteobacteria > Moraxella)
Genes are placed on KEGG's reference pathway by orthology. The organism may not use every step.
Only part of this genome's gene assignments is listed here.

Reactions
Acetyl-CoA <=> Acetoacetyl-CoA. 2 Acetyl-CoA <=> CoA + Acetoacetyl-CoA (R00238, EC 2.3.1.9). Catalysed by acetyl-CoA C-acetyltransferase: I6G26_06950.
Succinate semialdehyde => Succinate. Succinate semialdehyde + NAD+ + H2O <=> Succinate + NADH + H+ (R00713, EC 1.2.1.16). Catalysed by succinate-semialdehyde dehydrogenase / glutarate-semialdehyde dehydrogenase: I6G26_07935.
Succinate semialdehyde => Succinate. Succinate semialdehyde + NADP+ + H2O <=> Succinate + NADPH + H+ (R00714, EC 1.2.1.16, 1.2.1.79). Catalysed by succinate-semialdehyde dehydrogenase / glutarate-semialdehyde dehydrogenase: I6G26_07935.
Acetoacetate <=> Acetoacetyl-CoA. Succinyl-CoA + Acetoacetate <=> Succinate + Acetoacetyl-CoA (R00410, EC 2.8.3.5). Catalysed by 3-oxoacid CoA-transferase subunit A: I6G26_04735.
Succinate <=> Fumarate. Quinone + Succinate <=> Hydroquinone + Fumarate (R02164, EC 1.3.5.1). Catalysed by succinate dehydrogenase flavoprotein subunit: I6G26_00995; succinate dehydrogenase iron-sulfur subunit: I6G26_00990; succinate dehydrogenase cytochrome b subunit: sdhC (I6G26_01005); succinate dehydrogenase membrane anchor subunit: sdhD (I6G26_01000).
Pyruvate => (S)-2-Acetolactate. (S)-2-Acetolactate + CO2 <=> 2 Pyruvate (R00226, EC 2.2.1.6). Catalysed by acetolactate synthase I/II/III large subunit: I6G26_08445; acetolactate synthase I/III small subunit: ilvN (I6G26_08440).
Crotonoyl-CoA <=> (S)-3-Hydroxybutanoyl-CoA. (S)-3-Hydroxybutanoyl-CoA <=> Crotonoyl-CoA + H2O (R03026, EC 4.2.1.17). Catalysed by 3-hydroxyacyl-CoA dehydrogenase / enoyl-CoA hydratase / 3-hydroxybutyryl-CoA epimerase / enoyl-CoA isomerase: fadB (I6G26_00815).
(S)-3-Hydroxybutanoyl-CoA <=> Acetoacetyl-CoA. (S)-3-Hydroxybutanoyl-CoA + NAD+ <=> Acetoacetyl-CoA + NADH + H+ (R01975, EC 1.1.1.35). Catalysed by 3-hydroxyacyl-CoA dehydrogenase / enoyl-CoA hydratase / 3-hydroxybutyryl-CoA epimerase / enoyl-CoA isomerase: fadB.
(S)-3-Hydroxybutanoyl-CoA <=> (R)-3-Hydroxybutanoyl-CoA (R03276, EC 5.1.2.3). Catalysed by 3-hydroxyacyl-CoA dehydrogenase / enoyl-CoA hydratase / 3-hydroxybutyryl-CoA epimerase / enoyl-CoA isomerase: fadB.
Succinyl-CoA <=> Succinate. Succinyl-CoA + Acetate <=> Acetyl-CoA + Succinate (R10343, EC 2.8.3.18). Catalysed by succinyl-CoA:acetate CoA-transferase: I6G26_05315.

This pathway is Butanoate metabolism - Moraxella nonliquefaciens.
KEGG pathway mnn00650
Class: Metabolism > Carbohydrate metabolism
